Dimethylallyl diphosphate biosynthesis in Inhella crocodyli

Class: Isoprenoid biosynthesis. Proteins placed by automatic annotation (unreviewed entries).

Sub-pathway: dimethylallyl diphosphate from (2E)-4-hydroxy-3-methylbutenyl diphosphate
Step 1 of 1: 4-hydroxy-3-methylbut-2-enyl diphosphate reductase (EC 1.17.7.4). Genes: ispH (EOD73_04555, A0A437LSA7)
  isopentenyl diphosphate + 2 oxidized [2Fe-2S]-[ferredoxin] + H2O = (2E)-4-hydroxy-3-methylbut-2-enyl diphosphate + 2 reduced [2Fe-2S]-[ferredoxin] + 2 H(+) [RHEA:24488]
  dimethylallyl diphosphate + 2 oxidized [2Fe-2S]-[ferredoxin] + H2O = (2E)-4-hydroxy-3-methylbut-2-enyl diphosphate + 2 reduced [2Fe-2S]-[ferredoxin] + 2 H(+) [RHEA:24825]
